Chromatin organisation > post-translational histone modification > histone deacetylation > HD1 histone deacetylase family > class-I histone deacetylase activities > SNL-HDA19 histone deacetylase complex > deacetylase component HDA19
Hordeum vulgare, MapMan bin assignment (PLAZA 5.0)

Identifier: 12.3.2.1.1.2.1
Parent bin: Chromatin organisation > post-translational histone modification > histone deacetylation > HD1 histone deacetylase family > class-I histone deacetylase activities > SNL-HDA19 histone deacetylase complex

Genes assigned to this bin (3):
- Horvu_MOREX_7H01G500000
- Horvu_MOREX_6H01G255900
- Horvu_MOREX_6H01G251300
